A KEGG organism pathway
Organism: Planococcus donghaensis (Prokaryotes > Bacteria > Bacilli > Planococcus)
Derived from the reference map by orthology, which does not show that the pathway is active here.

Reaction sequence 1:
(1) Phosphatidate => CDP-diacylglycerol. CTP + Phosphatidate <=> Diphosphate + CDP-diacylglycerol (R01799, EC 2.7.7.41). Catalysed by phosphatidate cytidylyltransferase: BCM40_05770.
(2) CDP-diacylglycerol => Phosphatidylserine. CDP-diacylglycerol + L-Serine <=> CMP + Phosphatidylserine (R01800, EC 2.7.8.8). Catalysed by CDP-diacylglycerol---serine O-phosphatidyltransferase: BCM40_09240.
(3) Phosphatidylserine => Phosphatidylethanolamine. Phosphatidylserine <=> Phosphatidylethanolamine + CO2 (R02055, EC 4.1.1.65). Catalysed by phosphatidylserine decarboxylase: BCM40_09235.

Further reactions:
  1,2-Diacyl-sn-glycerol => Phosphatidate. ATP + 1,2-Diacyl-sn-glycerol <=> ADP + Phosphatidate (R02240, EC 2.7.1.107). Catalysed by diacylglycerol kinase (ATP): BCM40_11855.
  sn-Glycero-3-phosphocholine => sn-Glycerol 3-phosphate + Choline. sn-Glycero-3-phosphocholine + H2O <=> Choline + sn-Glycerol 3-phosphate (R01030, EC 3.1.4.46). Catalysed by glycerophosphoryl diester phosphodiesterase: BCM40_02745, BCM40_05260, BCM40_07295, BCM40_08735, BCM40_12300.
  sn-Glycerol 3-phosphate <=> Glycerone phosphate. sn-Glycerol 3-phosphate + NAD+ <=> Glycerone phosphate + NADH + H+ (R00842, EC 1.1.1.94). Catalysed by glycerol-3-phosphate dehydrogenase (NAD(P)+): BCM40_06260.
  1-Acyl-sn-glycerol 3-phosphate => Phosphatidate. Phosphatidate + CoA <=> 1-Acyl-sn-glycerol 3-phosphate + Acyl-CoA (R02241, EC 2.3.1.51). Catalysed by 1-acyl-sn-glycerol-3-phosphate acyltransferase: BCM40_06240, BCM40_07120.
  sn-Glycerol 1-phosphate => Heptaprenylglyceryl phosphate. sn-Glycerol 1-phosphate + all-trans-Heptaprenyl diphosphate <=> Heptaprenylglyceryl phosphate + Diphosphate (R12699, EC 2.5.1.-). Catalysed by heptaprenylglyceryl phosphate synthase: BCM40_11895.
  Heptaprenylglycerol => Diacetylheptaprenylglycerol. Heptaprenylglycerol + 2 Acetyl-CoA <=> Diacetylheptaprenylglycerol + 2 CoA (R12701, EC 2.3.1.-). Catalysed by heptaprenylglycerol acetyltransferase: BCM40_11070.
  sn-Glycerol 3-phosphate <=> Glycerone phosphate. sn-Glycerol 3-phosphate + NADP+ <=> Glycerone phosphate + NADPH + H+ (R00844, EC 1.1.1.94). Catalysed by glycerol-3-phosphate dehydrogenase (NAD(P)+): BCM40_06260.
  sn-Glycerol 3-phosphate <=> Glycerone phosphate. sn-Glycerol 3-phosphate + FAD <=> Glycerone phosphate + FADH2 (R00848, EC 1.1.5.3). Catalysed by glycerol-3-phosphate dehydrogenase: BCM40_04040.
  sn-Glycerol 3-phosphate => CDP-glycerol. CTP + sn-Glycerol 3-phosphate <=> Diphosphate + CDP-glycerol (R00856, EC 2.7.7.39). Catalysed by glycerol-3-phosphate cytidylyltransferase: BCM40_04115.
  sn-Glycerol 3-phosphate => 1-Acyl-sn-glycerol 3-phosphate. Acyl phosphate + sn-Glycerol 3-phosphate <=> 1-Acyl-sn-glycerol 3-phosphate + Orthophosphate (R12241, EC 2.3.1.275). Catalysed by acyl phosphate:glycerol-3-phosphate acyltransferase: BCM40_02595, BCM40_02760, BCM40_08510.
  Ethanolamine <=> Acetaldehyde. Ethanolamine <=> Acetaldehyde + Ammonia (R00749, EC 4.3.1.7). Catalysed by ethanolamine ammonia-lyase large subunit: BCM40_03695; ethanolamine ammonia-lyase small subunit: BCM40_03700; ethanolamine utilization protein EutA: BCM40_03690.
  sn-Glycero-3-phosphoethanolamine => Ethanolamine + sn-Glycerol 3-phosphate. sn-Glycero-3-phosphoethanolamine + H2O <=> Ethanolamine + sn-Glycerol 3-phosphate (R01470, EC 3.1.4.46). Catalysed by glycerophosphoryl diester phosphodiesterase: BCM40_02745, BCM40_05260, BCM40_07295, BCM40_08735, BCM40_12300.
  CDP-diacylglycerol => Phosphatidylglycerophosphate. CDP-diacylglycerol + sn-Glycerol 3-phosphate <=> CMP + Phosphatidylglycerophosphate (R01801, EC 2.7.8.5). Catalysed by CDP-diacylglycerol---glycerol-3-phosphate 3-phosphatidyltransferase: BCM40_05920.
  Phosphatidylglycerophosphate => Phosphatidylglycerol. Phosphatidylglycerophosphate + H2O <=> Phosphatidylglycerol + Orthophosphate (R02029, EC 3.1.3.27). Catalysed by phosphatidylglycerophosphatase: BCM40_09230.
  Phosphatidylglycerol => Cardiolipin. 2 Phosphatidylglycerol <=> Cardiolipin + Glycerol (R07390, EC 2.7.8.-). Catalysed by cardiolipin synthase A/B: BCM40_06925, BCM40_13675.

Other genes on the map:
  BCM40_10360: lysophospholipase [K01048; EC 3.1.1.5]

Name of this pathway: Glycerophospholipid metabolism - Planococcus donghaensis
KEGG pathway pdg00564
Class: Metabolism > Lipid metabolism

Modules complete in this genome:
  Phosphatidylethanolamine (PE) biosynthesis, PA => PS => PE (M00093)
